# Nicotinate and nicotinamide metabolism - Neisseria macacae
KEGG pathway nmb00760
Organism: Neisseria macacae (Prokaryotes > Bacteria > Betaproteobacteria > Neisseria)
Projected from a reference pathway through KEGG orthologs, so not all of it need apply to this organism.
Only part of this genome's gene assignments is listed here.
Class: Metabolism > Metabolism of cofactors and vitamins

NAD biosynthesis, aspartate => quinolinate => NAD (module M00115, complete in this genome)
1. L-Aspartate => Iminoaspartate. L-Aspartate + Oxygen <=> Iminoaspartate + Hydrogen peroxide (R00481, EC 1.4.3.16). Catalysed by L-aspartate oxidase: nadB (MON40_11195).
2. Iminoaspartate => Quinolinate. Quinolinate + 2 H2O + Orthophosphate <=> Iminoaspartate + Glycerone phosphate (R04292, EC 2.5.1.72). Catalysed by quinolinate synthase: nadA (MON40_11200).
3. Quinolinate => Nicotinate D-ribonucleotide. Nicotinate D-ribonucleotide + Diphosphate + CO2 <=> Quinolinate + 5-Phospho-alpha-D-ribose 1-diphosphate (R03348, EC 2.4.2.19). Catalysed by nicotinate-nucleotide pyrophosphorylase (carboxylating): nadC (MON40_11210).
4. Nicotinate D-ribonucleotide <=> Deamino-NAD+. ATP + Nicotinate D-ribonucleotide <=> Diphosphate + Deamino-NAD+ (R03005, EC 2.7.7.18). Catalysed by nicotinate-nucleotide adenylyltransferase: nadD (MON40_13330).
5. Deamino-NAD+ => NAD+. ATP + Deamino-NAD+ + Ammonia <=> AMP + Diphosphate + NAD+ (R00189, EC 6.3.1.5). Catalysed by NAD+ synthase: nadE (MON40_06810).

Further reactions
Succinate semialdehyde => Succinate. Succinate semialdehyde + NAD+ + H2O <=> Succinate + NADH + H+ (R00713, EC 1.2.1.16, 1.2.1.24). Catalysed by succinate-semialdehyde dehydrogenase / glutarate-semialdehyde dehydrogenase: MON40_04785; succinate-semialdehyde dehydrogenase: MON40_06845.
Succinate semialdehyde => Succinate. Succinate semialdehyde + NADP+ + H2O <=> Succinate + NADPH + H+ (R00714, EC 1.2.1.16, 1.2.1.79). Catalysed by succinate-semialdehyde dehydrogenase / glutarate-semialdehyde dehydrogenase: MON40_04785; succinate-semialdehyde dehydrogenase: MON40_06845.
Nicotinate D-ribonucleotide <=> Nicotinate. Nicotinate D-ribonucleotide + Diphosphate + ADP + Orthophosphate <=> Nicotinate + 5-Phospho-alpha-D-ribose 1-diphosphate + ATP + H2O + H+ (R01724, EC 6.3.4.21). Catalysed by nicotinate phosphoribosyltransferase: pncB (MON40_08770).
Nicotinate D-ribonucleotide => Nicotinate D-ribonucleoside. Nicotinate D-ribonucleotide + H2O <=> Nicotinate D-ribonucleoside + Orthophosphate (R03346, EC 3.1.3.5). Catalysed by 5'/3'-nucleotidase: surE (MON40_03965).
Nicotinamide => Nicotinate. Nicotinamide + H2O <=> Nicotinate + Ammonia (R01268, EC 3.5.1.19). Catalysed by nicotinamidase/pyrazinamidase: MON40_00410, MON40_10515.
Nicotinamide D-ribonucleotide <=> NAD+. ATP + Nicotinamide D-ribonucleotide <=> Diphosphate + NAD+ (R00137, EC 2.7.7.18). Catalysed by nicotinate-nucleotide adenylyltransferase: nadD.
NAD+ => NADP+. ATP + NAD+ <=> ADP + NADP+ (R00104, EC 2.7.1.23). Catalysed by NAD+ kinase: MON40_06765.
NAD+ => Nicotinamide. NAD+ + Histone N6-acetyl-L-lysine + H2O <=> Nicotinamide + Histone-L-lysine + O-Acetyl-ADP-ribose + H+ (R10633, EC 2.3.1.286). Catalysed by NAD-dependent protein deacetylase/lipoamidase: MON40_07645.
NAD+ => Nicotinamide. NAD+ + Protein N6-acetyl-L-lysine + H2O <=> Nicotinamide + Protein lysine + O-Acetyl-ADP-ribose + H+ (R10634, EC 2.3.1.286). Catalysed by NAD-dependent protein deacetylase/lipoamidase: MON40_07645.
NAD+ <=> NADP+. NADPH + NAD+ + H+ <=> NADP+ + NADH + H+ (R13176, EC 7.1.1.1). Catalysed by proton-translocating NAD(P)+ transhydrogenase subunit alpha: MON40_12240; proton-translocating NAD(P)+ transhydrogenase subunit beta: pntB (MON40_12220).
Nicotinamide D-ribonucleotide => Nicotinate D-ribonucleotide. Nicotinamide D-ribonucleotide + H2O <=> Nicotinate D-ribonucleotide + Ammonia (R02322, EC 3.5.1.42). Catalysed by nicotinamide-nucleotide amidase: MON40_00230.
Nicotinamide D-ribonucleotide => Nicotinamide-beta-riboside. Nicotinamide D-ribonucleotide + H2O <=> Nicotinamide-beta-riboside + Orthophosphate (R02323, EC 3.1.3.5). Catalysed by 5'/3'-nucleotidase: surE.

Modules complete in this genome
NAD biosynthesis, aspartate => quinolinate => NAD (M00115)
